Organism: Aquiluna borgnonia. Proteins placed by automatic annotation (unreviewed entries).

Member: thymidylate synthase (FAD) (EC 2.1.1.148). Genes: thyX (HRU87_04585, A0A7D4UB00)
  dUMP + (6R)-5,10-methylene-5,6,7,8-tetrahydrofolate + NADPH + H(+) = dTMP + (6S)-5,6,7,8-tetrahydrofolate + NADP(+) [RHEA:29043]

Pathway: dTTP biosynthesis (pyrimidine metabolism) in Aquiluna borgnonia.
